glycine biosynthesis

Organism: Amborella trichopoda
Source: AmborellaCyc enzyme list, placed on PMN pathways by enzyme name (computationally predicted pathway/genome database)

Identifier: GLYSYN2-PWY
Pathway class: Glycine Biosynthesis
Linked pathways: L-threonine -> L-threonine biosynthesis; L-serine -> L-serine biosynthesis I
Evidence in the reference record: computational

Summary (from the reference record of this pathway):
In plants, glycine can be generated from at least three routes. One involves serine hydroxymethyltransferase. Serine hydroxymethyltransferase catalyzes a reversible reaction, the interconversion of serine and glycine. The reaction equilibrium slightly favors glycine production. In leaves, during photorespiration when the high concentration of glycine is produced, the reaction is driven towards serine biosynthesis. In roots and other non-photorespiratory tissues, the enzyme more likely contributes to glycine biosynthesis. The Arabidopsis genome has at least five predicted serine hydroxymethyltransferase genes. Two of them have mitochondrial targeting signals, and the other three don't have any organelle targeting signals and probably cytosolic[PMID 10806255]. However, their molecular functions and in vivo roles remain to be characterized. Another route of glycine biosynthesis is via threonine aldolase, which converts threonine to glycine and acetaldehyde. There are two genes in Arabidopsis encoding functional threonine aldolase. Knock-out mutants of THA1 have a 50-fold buildup of threonine and a 50% decrease of glycine content in seedlings. Knock-out mutants of THA2 is lethal. The THA2 mutant can be rescued by overproduction of threonine deaminase, another route of threonine degradation, indicating that over-accumulation of threonine rather than the decrease of glycine causes the lethal phenotype. It also indicates that glycine production via the threonine aldolase route is not essential in Arabidopsis[PMID 17172352]. Glycine can also be produced from glyoxylate by glyoxylate aminotransferase. There are at least two distinct types of glyoxylate aminotransferase activities in plants. One has primarily serine:glyoxylate aminotransferase activity, the other exhibits primarily glutamate:glyoxylate aminotransferase activity. In Arabidopsis, a single gene, AGT1, encodes the former enzyme, whereas two genes AOAT1 (GGAT1) and AOAT2 (GGAT2) are responsible for the later enzyme activity. Mutations of AGT1 or AOAT1 indicate that both genes are important for photorespiration in the peroxisome[PMID 11309139, 12631323].

Reaction steps:
1. L-glutamate + glyoxylate <=> 2-oxoglutarate + glycine (EC 2.6.1.4; GLYCINE-AMINOTRANSFERASE-RXN)
   enzyme: glycine transaminase, encoded by V1.0_SCAFFOLD00083.7, V1.0_SCAFFOLD00053.49
2. glyoxylate + L-serine <=> glycine + hydroxypyruvate (EC 2.6.1.45; SERINE-GLYOXYLATE-AMINOTRANSFERASE-RXN)
   enzyme: serine-glyoxylate aminotransferase, encoded by V1.0_SCAFFOLD00053.49
3. L-threonine <=> glycine + acetaldehyde (EC 4.1.2.48, 4.1.2.5; THREONINE-ALDOLASE-RXN)
   enzyme: threonine aldolase, encoded by V1.0_SCAFFOLD00030.15, V1.0_SCAFFOLD00007.187, V1.0_SCAFFOLD00067.32, V1.0_SCAFFOLD00003.273
4. L-serine + a tetrahydrofolate <=> glycine + a 5,10-methylenetetrahydrofolate + H2O (EC 2.1.2.1; GLYOHMETRANS-RXN)
   enzyme: 5,10-methylenetetrahydrofolate:glycine hydroxymethyltransferase, encoded by V1.0_SCAFFOLD00025.51, V1.0_SCAFFOLD00013.279, V1.0_SCAFFOLD00031.11, V1.0_SCAFFOLD00046.151, V1.0_SCAFFOLD00112.7, V1.0_SCAFFOLD00050.66, V1.0_SCAFFOLD00050.67, V1.0_SCAFFOLD00095.30, V1.0_SCAFFOLD00070.125

Genes (15): V1.0_SCAFFOLD00083.7, V1.0_SCAFFOLD00053.49, V1.0_SCAFFOLD00030.15, V1.0_SCAFFOLD00007.187, V1.0_SCAFFOLD00067.32, V1.0_SCAFFOLD00003.273, V1.0_SCAFFOLD00025.51, V1.0_SCAFFOLD00013.279, V1.0_SCAFFOLD00031.11, V1.0_SCAFFOLD00046.151, V1.0_SCAFFOLD00112.7, V1.0_SCAFFOLD00050.66, V1.0_SCAFFOLD00050.67, V1.0_SCAFFOLD00095.30, V1.0_SCAFFOLD00070.125
